Organism: Lotus japonicus
Source: MapMan bin assignment (PLAZA 5.0)

4-epimerase (5):
Lj4g0011735, Lj4g0023569, Lj3g0020672, Lj6g0014221, Lj2g0016661

Salvage (1):
Lj4g0024487

MapMan bin: Carbohydrate metabolism > nucleotide sugar biosynthesis > UDP-D-galacturonic acid biosynthesis
Identifier: 3.13.4
Parent bin: Carbohydrate metabolism > nucleotide sugar biosynthesis
Child terms with annotated genes: Carbohydrate metabolism > nucleotide sugar biosynthesis > UDP-D-galacturonic acid biosynthesis > UDP-D-glucuronic acid 4-epimerase (5); Carbohydrate metabolism > nucleotide sugar biosynthesis > UDP-D-galacturonic acid biosynthesis > salvage biosynthesis (1)
